AMP biosynthesis via de novo pathway in Ustilago hordei

Class: Purine metabolism. Proteins placed by automatic annotation (unreviewed entries).

Sub-pathway: AMP from IMP
Step 1 of 2: adenylosuccinate synthase (EC 6.3.4.4). Genes: UHOR_05854 (I2FUM0)
  IMP + L-aspartate + GTP = N(6)-(1,2-dicarboxyethyl)-AMP + GDP + phosphate + 2 H(+) [RHEA:15753]
Step 2 of 2: adenylosuccinate lyase (EC 4.3.2.2). Genes: UHOR_04014 (I2FM80)
  (2S)-2-[5-amino-1-(5-phospho-beta-D-ribosyl)imidazole-4-carboxamido]succinate = 5-amino-1-(5-phospho-beta-D-ribosyl)imidazole-4-carboxamide + fumarate [RHEA:23920]
  N(6)-(1,2-dicarboxyethyl)-AMP = fumarate + AMP [RHEA:16853]
